Organism: Chlamydomonas reinhardtii
Source: MapMan bin assignment (MapMan 3, JGI v5.5)

4CL;lipid (1):
CHLRE_07g353450v5

MapMan bin: major CHO metabolism > degradation > sucrose > invertases;secondary metabolism > phenylpropanoids > lignin biosynthesis
Parent bin: major CHO metabolism > degradation > sucrose > invertases;secondary metabolism > phenylpropanoids
Child terms with annotated genes: major CHO metabolism > degradation > sucrose > invertases;secondary metabolism > phenylpropanoids > lignin biosynthesis > 4CL;lipid metabolism (1)
